Lipid metabolism > sphingolipid metabolism > sphingolipid phosphorylation
Oryza sativa Japonica Group, MapMan bin assignment (MapMan store resource 541)

Identifier: 5.4.5
Parent bin: Lipid metabolism > sphingolipid metabolism
Child terms with annotated genes: Lipid metabolism > sphingolipid metabolism > sphingolipid phosphorylation > ceramide kinase (1); Lipid metabolism > sphingolipid metabolism > sphingolipid phosphorylation > sphingosine kinase (2); Lipid metabolism > sphingolipid metabolism > sphingolipid phosphorylation > long-chain base phosphate metabolism (6)

Lipid metabolism > sphingolipid metabolism > sphingolipid phosphorylation > ceramide kinase (1):
LOC4330198

Lipid metabolism > sphingolipid metabolism > sphingolipid phosphorylation > sphingosine kinase (2):
LOC4327845, LOC4343607

Lipid metabolism > sphingolipid metabolism > sphingolipid phosphorylation > long-chain base phosphate metabolism (6):
- LOC4349120 (sphingoid long-chain bases kinase 1)
- LOC4331463 (sphingoid long-chain bases kinase 2, mitochondrial)
- LOC4344674 (sphingoid long-chain bases kinase 1)
- LOC4336541 (sphingoid long-chain bases kinase 1)
- LOC4334495 (lipid phosphate phosphatase delta)
- LOC4326459 (sphingosine-1-phosphate lyase-like)
